One subsystem of EMBL GEMs Thiomicrospira aerophila AL3, a genome-scale metabolic model of Thiomicrospira aerophila AL3: 15 reactions and 14 genes.
The model file names no subsystems; reactions are grouped by the subsystem or pathway that their identifiers have in BiGG, VMH, KEGG or MetaCyc, so a group may be only a fragment of its pathway.

1. Adenosylhomocysteinase, EC 3.3.1.1
   S-Adenosyl-L-homocysteine + H2O <-> Adenosine + L-Homocysteine  (cytosol)

2. Methionine synthase, EC 2.1.1.13
   5-Methyltetrahydrofolate + L-Homocysteine -> H+ + L-Methionine + 5,6,7,8-Tetrahydrofolate  (cytosol)
   Genes: WP_006459701.1 or WP_006460723.1

3. Methionine adenosyltransferase, EC 2.5.1.6
   ATP + H2O + L-Methionine -> S-Adenosyl-L-methionine + Phosphate + Diphosphate  (cytosol)
   Genes: WP_006460776.1

4. Methionine g lyase, EC 4.4.1.11
   H2O + L-Methionine -> 2-Oxobutanoate + Ammonium + Methanethiol  (cytosol)
   Genes: WP_006459434.1

5. Methionine oxidation (spontaneous)
   Hydrogen peroxide + L-Methionine -> H2O + L-Methionine Sulfoxide  (cytosol)
   Genes: none (spontaneous)

6. L-methionine-S-oxide reductase, EC 1.8.4.14
   L-Methionine Sulfoxide + Reduced thioredoxin -> H2O + L-Methionine + Oxidized thioredoxin  (cytosol)
   Genes: (WP_006459180.1 and WP_006459220.1) or (WP_006459180.1 and WP_006460146.1) or (WP_006459180.1 and WP_006460578.1)

7. METS, EC 2.1.1.13
   5-Methyltetrahydrofolate + L-Homocysteine -> L-Methionine + 5,6,7,8-Tetrahydrofolate  (cytosol)
   Genes: WP_006459701.1 or WP_006460723.1

8. S-adenosylhomocysteine nucleosidase, EC 3.2.2.9
   S-Adenosyl-L-homocysteine + H2O -> Adenine + S-Ribosyl-L-homocysteine  (cytosol)
   Genes: WP_006460007.1

9. S-ribosylhomocysteine cleavage enzyme, EC 4.4.1.21
   S-Ribosyl-L-homocysteine -> 4,5-dihydroxy-2,3-pentanedione + L-Homocysteine  (cytosol)
   Genes: WP_006460006.1

10. 4,5-dihydroxy-2,3-pentanedione cyclization (spontaneous)
   4,5-dihydroxy-2,3-pentanedione -> H2O + 4-hydroxy-5-methyl-3(2H)-furanone  (cytosol)
   Genes: none (spontaneous)

11. Homoserine O trans acetylase, EC 2.3.1.31
   Acetyl-CoA + L-Homoserine <-> CoA + O Acetyl L homoserine  (cytosol)
   Genes: WP_006459791.1 and WP_006459792.1

12. O acetylhomoserine  thiol  lyase, EC 2.5.1.49
   Hydrogen sulfide + O Acetyl L homoserine -> Acetate + H+ + L-Homocysteine  (cytosol)
   Genes: WP_006459639.1

13. Metb1, EC 2.5.1.48
   L-Cysteine + O Acetyl L homoserine -> Acetate + L-Cystathionine + H+  (cytosol)

14. Cystathionine b-lyase, EC 4.4.1.8
   L-Cystathionine + H2O -> L-Homocysteine + Ammonium + Pyruvate  (cytosol)
   Genes: WP_006459723.1

15. Homoserine O-succinyltransferase, EC 2.3.1.46
   L-Homoserine + Succinyl-CoA -> CoA + O-Succinyl-L-homoserine  (cytosol)

Subsystem: Methionine Metabolism